Organism: Streptococcus penaeicida. Proteins placed by automatic annotation (unreviewed entries).

Member: ribonucleoside-diphosphate reductase (EC 1.17.4.1). Genes: AT575_05040 (A0A2N8LC66), AT575_05035 (A0A2N8LC76)
  a 2'-deoxyribonucleoside 5'-diphosphate + [thioredoxin]-disulfide + H2O = a ribonucleoside 5'-diphosphate + [thioredoxin]-dithiol [RHEA:23252]

Pathway: DNA replication (genetic information processing) in Streptococcus penaeicida.
